A KEGG organism pathway
Organism: Candidatus Pseudomonas adelgestsugas (Prokaryotes > Bacteria > other Gammaproteobacteria > Pseudomonas)
Genes are placed on KEGG's reference pathway by orthology. The organism may not use every step.

## Interactions and regulation (reference wiring, genes placed by orthology)
- Key: -> activation, -| inhibition, => induced expression, =| repressed expression, --- binding, -+- dissociation, ..> indirect effect, -/- lost interaction, ... state change.
- beta-Lactam antibiotics -| spoVD; ftsI; the complex of ttgB + ttgA + arpC

## Genes
- ttgA (C3B55_00734): putative efflux pump periplasmic linker TtgA precursor [K03585]
- ttgB (C3B55_00735): putative efflux pump membrane transporter TtgB [K18138]
- arpC (C3B55_00736): Antibiotic efflux pump outer membrane protein ArpC precursor [K18139]
- spoVD (C3B55_00325): Stage V sporulation protein [K05515; EC 3.4.16.4]
- ftsI (C3B55_00582): Peptidoglycan synthase FtsI precursor [K03587; EC 3.4.16.4]

This pathway is beta-Lactam resistance - Candidatus Pseudomonas adelgestsugas.
KEGG pathway pade01501
Class: Human Diseases > Drug resistance: antimicrobial
